# Protein biosynthesis > ribosome biogenesis > rRNA biosynthesis > post-transcriptional rRNA modification > methylation > C/D small nucleolar ribonucleoprotein (snoRNP) rRNA methylation complex > snoRNP scaffold component Nop58

Organism: Sorghum bicolor
Source: MapMan bin assignment (PLAZA 5.0)

Genes assigned to this bin (2):
- LOC110431124 (probable nucleolar protein 5-2)
- LOC8079815 (probable nucleolar protein 5-2)

Identifier: 17.1.1.2.1.5.3
Parent bin: Protein biosynthesis > ribosome biogenesis > rRNA biosynthesis > post-transcriptional rRNA modification > methylation > C/D small nucleolar ribonucleoprotein (snoRNP) rRNA methylation complex
